One subsystem of EMBL GEMs Oceanobacillus iheyensis HTE831, a genome-scale metabolic model of Oceanobacillus iheyensis HTE831: 9 reactions and 14 genes.
The model file names no subsystems; reactions are grouped by the subsystem or pathway that their identifiers have in BiGG, VMH, KEGG or MetaCyc, so a group may be only a fragment of its pathway.

1. Alanine glyoxylate aminotransferase  irreversible, EC 2.6.1.44
   L-Alanine + Glyoxylate <-> Glycine + Pyruvate  (cytosol)
   Genes: WP_011067018.1

2. Glycine hydroxymethyltransferase, reversible, EC 2.1.2.1
   L-Serine + 5,6,7,8-Tetrahydrofolate <-> Glycine + H2O + 5,10-Methylenetetrahydrofolate  (cytosol)
   Genes: WP_011067382.1

3. Glycine C-acetyltransferase, EC 2.3.1.37
   Acetyl-CoA + Glycine <-> L-2-Amino-3-oxobutanoate + Coenzyme A  (cytosol)
   Genes: WP_011067450.1

4. Glycerate kinase, EC 2.7.1.31
   ATP + (R)-Glycerate -> D-Glycerate 2-phosphate + ADP + H+  (cytosol)
   Genes: WP_011064684.1 or WP_041544308.1

5. Phosphoglycerate dehydrogenase, EC 1.1.1.95
   3-Phospho-D-glycerate + Nicotinamide adenine dinucleotide -> 3-Phosphohydroxypyruvate + H+ + Nicotinamide adenine dinucleotide - reduced  (cytosol)
   Genes: WP_011066679.1 or WP_011067019.1 or WP_011067215.1 or WP_011067241.1

6. Phosphoserine transaminase, EC 2.6.1.52
   3-Phosphohydroxypyruvate + L-Glutamate -> 2-Oxoglutarate + O-Phospho-L-serine  (cytosol)

7. Phosphoserine phosphatase (L-serine), EC 3.1.3.3
   H2O + O-Phospho-L-serine -> Phosphate + L-Serine  (cytosol)
   Genes: WP_011065036.1

8. L-serine deaminase, EC 4.3.1.19
   L-Serine -> Ammonium + Pyruvate  (cytosol)
   Genes: WP_081427541.1 or (WP_011065918.1 and WP_011065919.1)

9. L-threonine dehydrogenase, EC 1.1.1.103
   Nicotinamide adenine dinucleotide + L-Threonine -> L-2-Amino-3-oxobutanoate + H+ + Nicotinamide adenine dinucleotide - reduced  (cytosol)
   Genes: WP_011067211.1

Subsystem: Glycine and Serine Metabolism